(R)-pantothenate biosynthesis in Deinococcus terrestris

Class: Cofactor biosynthesis. Proteins placed by automatic annotation (unreviewed entries).

Sub-pathway: (R)-pantoate from 3-methyl-2-oxobutanoate
Step 1 of 2: 3-methyl-2-oxobutanoate hydroxymethyltransferase (EC 2.1.2.11). Genes: panB (F8S09_08480, A0A7X1NVY1)
  (6R)-5,10-methylene-5,6,7,8-tetrahydrofolate + 3-methyl-2-oxobutanoate + H2O = 2-dehydropantoate + (6S)-5,6,7,8-tetrahydrofolate [RHEA:11824]

Sub-pathway: beta-alanine from L-aspartate
Step 1 of 1: aspartate 1-decarboxylase (EC 4.1.1.11). Genes: panD (F8S09_04145, A0A7X1TQN6)
  L-aspartate + H(+) = beta-alanine + CO2 [RHEA:19497]

Sub-pathway: (R)-pantothenate from (R)-pantoate and beta-alanine
Step 1 of 1: pantoate--beta-alanine ligase (AMP-forming) (EC 6.3.2.1). Genes: panC (F8S09_02865, A0A7X1TQV9)
  (R)-pantoate + beta-alanine + ATP = (R)-pantothenate + AMP + diphosphate + H(+) [RHEA:10912]
